Organism: Streptomyces stelliscabiei. Proteins placed by automatic annotation (unreviewed entries).

Other members. Genes: pafA (H4687_001989, A0A8I0P4G4), prcA (H4687_001992, A0A8I0P5W0), prcB (H4687_001993, A0A8I0TPR0), pup (H4687_001995, A0A8I0TQH0)

Pathway: proteasomal Pup-dependent pathway (protein degradation) in Streptomyces stelliscabiei.
